RNA biosynthesis > transcriptional regulation > B3  transcription factor superfamily > transcription factor (ARF)
Avicennia marina, MapMan bin assignment (PLAZA 5.0)

Identifier: 15.5.5.1
Parent bin: RNA biosynthesis > transcriptional regulation > B3  transcription factor superfamily

Genes assigned to this bin (41):
MSTRG.10309, MSTRG.10466, MSTRG.10492, MSTRG.11230, MSTRG.11906, MSTRG.1209, MSTRG.12323, MSTRG.13209, MSTRG.13892, MSTRG.14885, MSTRG.15609, MSTRG.15841, MSTRG.16266, MSTRG.16469, MSTRG.17353, MSTRG.17794, MSTRG.1798, MSTRG.18649, MSTRG.18667, MSTRG.19163, MSTRG.19394, MSTRG.19438, MSTRG.20910, MSTRG.22332, MSTRG.22852,
MSTRG.25227, MSTRG.25228, MSTRG.25229, MSTRG.25693, MSTRG.26520, MSTRG.26706, MSTRG.27471, MSTRG.27878, MSTRG.3656, MSTRG.4640, MSTRG.5751, MSTRG.5957, MSTRG.6614, MSTRG.7367, MSTRG.7515, MSTRG.9170
